lipid remodeling, cold stress in Adiantum capillus-veneris
Subsystem of Model Exported from COBRA Toolbox (emilpaulitz/PCM), a genome-scale metabolic model of Adiantum capillus-veneris. It holds 6 reactions.

1. phytyl ester synthase (PES_pg1), EC 2.3.1.-
   [FA0706] 16:0-acp [Hexadecanoyl-[acyl-carrier-protein]] [chloroplast] + [GL0201] DG(16:0/16:0) [chloroplastMembrane] → holo-[acyl-carrier-protein] [chloroplast] + [GL0301] TG(16:0/16:0/16:0) [plastoglobuli]

2. phytyl ester synthase (PES_pg77), EC 2.3.1.-
   [FA0706] 18:0-acp [Stearoyl-(acyl-carrier-protein)] [chloroplast] + [GL0201] DG(16:0/16:0) [chloroplastMembrane] → holo-[acyl-carrier-protein] [chloroplast] + [GL0301] TG(16:0/16:0/18:0) [plastoglobuli]

3. phytyl ester synthase (PES_pg93), EC 2.3.1.-
   [FA0706] 18:0-acp [Stearoyl-(acyl-carrier-protein)] [chloroplast] + [GL0201] DG(18:2(9Z,12Z)/18:2(9Z,12Z)) [chloroplastMembrane] → holo-[acyl-carrier-protein] [chloroplast] + [GL0301] TG(18:2(9Z,12Z)/18:2(9Z,12Z)/18:0) [plastoglobuli]

4. galactolipid galactosyltransferase (SFR_h14), EC 2.4.1.184
   [GL0501] MGDG(16:1(7Z)/16:1(7Z)) + [GL0501] MGDG(18:3(9Z,12Z,15Z)/18:3(9Z,12Z,15Z)) → [GL0201] DG(18:3(9Z,12Z,15Z)/18:3(9Z,12Z,15Z)) + [GL0501] DGDG(16:1(7Z)/16:1(7Z))  (chloroplastMembrane)

5. galactolipid galactosyltransferase (SFR_h53), EC 2.4.1.184
   [GL0501] MGDG(18:2(9Z,12Z)_18:3(9Z,12Z,15Z)) + [GL0501] MGDG(16:0/18:3(9Z,12Z,15Z)), eukaryotic → [GL0501] DGDG(18:2(9Z,12Z)_18:3(9Z,12Z,15Z)) + [GL0201] DG(16:0/18:3(9Z,12Z,15Z)), eukaryotic  (chloroplastMembrane)

6. phytyl ester synthase (PES_pg104), EC 2.3.1.-
   [FA0706] 18:1(9Z)-acp [Oleoyl-(acyl-carrier-protein)] [chloroplast] + [GL0201] DG(16:0/18:3(9Z,12Z,15Z)), eukaryotic [chloroplastMembrane] → holo-[acyl-carrier-protein] [chloroplast] + [GL0301] TG(16:0_18:1(9Z)_18:3(9Z,12Z,15Z)) [plastoglobuli]